Arginine and proline metabolism in Proteocatella sphenisci DSM 23131
Subsystem of EMBL GEMs Proteocatella sphenisci DSM 23131, a genome-scale metabolic model of Proteocatella sphenisci DSM 23131. It holds 20 reactions and 18 genes.
The model file names no subsystems; reactions are grouped by the subsystem or pathway that their identifiers have in BiGG, VMH, KEGG or MetaCyc, so a group may be only a fragment of its pathway.

1. Adenosylmethionine decarboxylase, EC 4.1.1.50
   S-Adenosyl-L-methionine + H+ -> S-Adenosylmethioninamine + CO2  (cytosol)
   Genes: WP_028828841.1

2. Spermidine synthase, EC 2.5.1.16
   S-Adenosylmethioninamine + Putrescine -> 5-Methylthioadenosine + H+ + Spermidine  (cytosol)
   Genes: WP_028828839.1

3. Methylthioadenosine nucleosidase, EC 3.2.2.9
   5-Methylthioadenosine + H2O -> 5-Methylthio-D-ribose + Adenine  (cytosol)
   Genes: WP_028828343.1

4. 5-methylthioribose kinase, EC 2.7.1.100
   5-Methylthio-D-ribose + ATP -> ADP + H+ + 5-Methylthio-5-deoxy-D-ribose 1-phosphate  (cytosol)
   Genes: WP_028829942.1

5. 5-methylthioribose-1-phosphate isomerase, EC 5.3.1.23
   5-Methylthio-5-deoxy-D-ribose 1-phosphate <-> 5-Methylthio-5-deoxy-D-ribulose 1-phosphate  (cytosol)
   Genes: WP_028829943.1

6. 5-Methylthio-5-deoxy-D-ribulose 1-phosphate dehydratase, EC 4.2.1.109
   5-Methylthio-5-deoxy-D-ribulose 1-phosphate -> H2O + 2,3-diketo-5-methylthio-1-phosphopentane  (cytosol)

7. 2 3 diketo 5 methylthio 1 phosphopentane degradation reaction
   3 H2O + 2,3-diketo-5-methylthio-1-phosphopentane -> Formate + 6 H+ + Phosphate + 2-keto-4-methylthiobutyrate  (cytosol)

8. 2-keto-4-methylthiobutyrate transamination, EC 2.6.1.5, 2.6.1.57
   L-Glutamate + 2-keto-4-methylthiobutyrate -> 2-Oxoglutarate + L-Methionine  (cytosol)
   Genes: WP_028829554.1 or WP_028829592.1

9. Acetylornithine transaminase, EC 2.6.1.11
   N2-Acetyl-L-ornithine + 2-Oxoglutarate <-> N-Acetyl-L-glutamate 5-semialdehyde + L-Glutamate  (cytosol)

10. N-acetylornithine deacetylase
   N-Acetyl-L-glutamate 5-semialdehyde + H2O -> Acetate + L-Glutamate 5-semialdehyde  (cytosol)

11. L-glutamate 5-semialdehyde dehydratase (spontaneous)
   L-Glutamate 5-semialdehyde -> 1-Pyrroline-5-carboxylate + H+ + H2O  (cytosol)
   Genes: none (spontaneous)

12. Pyrroline-5-carboxylate reductase, EC 1.5.1.2
   1-Pyrroline-5-carboxylate + 2 H+ + NADPH -> NADP+ + L-Proline  (cytosol)
   Genes: WP_028830119.1

13. Pyrroline-5-carboxylate reductase(nadh), EC 1.5.99.8
   1-Pyrroline-5-carboxylate + 2 H+ + NADH -> NAD+ + L-Proline  (cytosol)
   Genes: WP_028830119.1

14. N-acetylglutamate synthase, EC 2.3.1.1
   Acetyl-CoA + L-Glutamate -> N-Acetyl-L-glutamate + CoA + H+  (cytosol)
   Genes: WP_028829070.1

15. Arginine decarboxylase, EC 4.1.1.19
   L-Arginine + H+ -> Agmatine + CO2  (cytosol)
   Genes: WP_028829509.1 or WP_036931460.1

16. Agmatinase, EC 3.5.3.11
   Agmatine + H2O -> Putrescine + Urea  (cytosol)
   Genes: WP_028828838.1 or WP_028829296.1 or WP_028829313.1

17. Carbamoyl-phosphate synthase (glutamine-hydrolysing), EC 6.3.5.5
   2 ATP + L-Glutamine + H2O + Bicarbonate -> 2 ADP + Carbamoyl phosphate + L-Glutamate + 2 H+ + Phosphate  (cytosol)
   Genes: WP_028828509.1 and WP_028828510.1

18. Ornithine cyclodeaminase, EC 4.3.1.12
   Ornithine -> Ammonium + L-Proline  (cytosol)
   Genes: WP_028828820.1 or WP_028829762.1

19. Ornithine Decarboxylase, EC 4.1.1.17
   H+ + Ornithine -> CO2 + Putrescine  (cytosol)
   Genes: WP_028829509.1 or WP_036931460.1

20. Succinate-semialdehyde dehydrogenase (NADP), EC 1.2.1.79
   H2O + NADP+ + Succinic semialdehyde -> 2 H+ + NADPH + Succinate  (cytosol)